Organism: Homo sapiens

Components:
SH3BP5L (SH3 domain-binding protein 5-like, UniProt Q7L8J4)
THG1L (Probable tRNA(His) guanylyltransferase, UniProt Q9NWX6)

hu.MAP: huMAP3_00201.1
Evidence: machine learning method evidence used in automatic assertion (ECO:0008004)

Complex: Predicted complex SH3BP5L-THG1L
Complex Portal accession: CPX-11544